Protein homeostasis > ubiquitin-proteasome system > ubiquitin-fold protein conjugation > SUMO conjugation (sumoylation) > ubiquitin-fold protein (SUMO)
Eucalyptus grandis, MapMan bin assignment (PLAZA 5.0)

Identifier: 19.2.2.2.1
Parent bin: Protein homeostasis > ubiquitin-proteasome system > ubiquitin-fold protein conjugation > SUMO conjugation (sumoylation)

Genes assigned to this bin (8):
- Eucgr.H00049
- LOC104456534 (small ubiquitin-related modifier 1)
- Eucgr.L03437
- Eucgr.K00755
- LOC104424725 (small ubiquitin-related modifier 1)
- LOC104453749 (uncharacterized LOC104453749)
- Eucgr.B01386
- Eucgr.L03590
